Flavonoid biosynthesis in Hibiscus syriacus

Class: Secondary metabolite biosynthesis. Proteins placed by automatic annotation (unreviewed entries).

Other members. Genes: F3Y22_tig00111105pilonHSYRG00669 (A0A6A2YZX4), F3Y22_tig00110482pilonHSYRG00352 (A0A6A3AFQ5), F3Y22_tig00110303pilonHSYRG00132 (A0A6A3B727)
